Organism: Asparagus officinalis
Source: MapMan bin assignment (PLAZA 5.0)

Genes assigned to this bin (2):
- evm.TU.AsparagusV1_03.1054.V1.1
- evm.TU.AsparagusV1_08.1846.V1.1

MapMan bin: Chromatin organisation > nucleosome remodeling > CHD chromatin remodeling activities > CHD3-type chromatin remodeling factor (PKL/PKR)
Identifier: 12.4.7.2
Parent bin: Chromatin organisation > nucleosome remodeling > CHD chromatin remodeling activities
